Organism: Actinidia chinensis
Source: MapMan bin assignment (PLAZA 5.0)

Genes assigned to this bin (1):
- Actinidia38158

MapMan bin: Nutrient uptake > metal homeostasis > iron > regulation > bHLH-Ib-class iron/copper homeostasis regulator
Identifier: 25.4.2.1.6
Parent bin: Nutrient uptake > metal homeostasis > iron > regulation
